Folate biosynthesis - Maricurvus nonylphenolicus
KEGG pathway mny00790
Organism: Maricurvus nonylphenolicus (Prokaryotes > Bacteria > other Gammaproteobacteria > Maricurvus)
Genes are placed on KEGG's reference pathway by orthology. The organism may not use every step.
Only part of this genome's gene assignments is listed here.
Class: Metabolism > Metabolism of cofactors and vitamins

Tetrahydrofolate biosynthesis, GTP => THF (module M00126, complete in this genome):
Step 1: GTP => Formamidopyrimidine nucleoside triphosphate. GTP + H2O <=> Formamidopyrimidine nucleoside triphosphate (R00428, EC 3.5.4.16). Catalysed by GTP cyclohydrolase IA: folE_1 (R50073_07590), folE_2 (R50073_15340), folE_3 (R50073_36700); GTP cyclohydrolase IB: folE2 (R50073_39200).
Step 2: Formamidopyrimidine nucleoside triphosphate => 2,5-Diaminopyrimidine nucleoside triphosphate. Formamidopyrimidine nucleoside triphosphate + H2O <=> 2,5-Diaminopyrimidine nucleoside triphosphate + Formate (R05046, EC 3.5.4.16). Catalysed by GTP cyclohydrolase IA: folE_1, folE_2, folE_3; GTP cyclohydrolase IB: folE2.
Step 3: 2,5-Diaminopyrimidine nucleoside triphosphate <=> 2,5-Diamino-6-(5'-triphosphoryl-3',4'-trihydroxy-2'-oxopentyl)-amino-4-oxopyrimidine (R05048, EC 3.5.4.16). Catalysed by GTP cyclohydrolase IA: folE_1, folE_2, folE_3; GTP cyclohydrolase IB: folE2.
Step 4: 2,5-Diamino-6-(5'-triphosphoryl-3',4'-trihydroxy-2'-oxopentyl)-amino-4-oxopyrimidine => 7,8-Dihydroneopterin 3'-triphosphate. 7,8-Dihydroneopterin 3'-triphosphate + H2O <=> 2,5-Diamino-6-(5'-triphosphoryl-3',4'-trihydroxy-2'-oxopentyl)-amino-4-oxopyrimidine (R04639, EC 3.5.4.16). Catalysed by GTP cyclohydrolase IA: folE_1, folE_2, folE_3; GTP cyclohydrolase IB: folE2.
Step 5: 7,8-Dihydroneopterin 3'-triphosphate => Dihydroneopterin phosphate. Reaction R04638.
Step 6: Dihydroneopterin phosphate => 7,8-Dihydroneopterin. Reaction R04621.
  Alternative to steps 5-6: 7,8-Dihydroneopterin 3'-triphosphate => 7,8-Dihydroneopterin. 7,8-Dihydroneopterin 3'-triphosphate + 3 H2O <=> 7,8-Dihydroneopterin + 3 Orthophosphate (R04620, EC 3.1.3.1). Catalysed by alkaline phosphatase: phoA_1 (R50073_17520), phoA_2 (R50073_17530).
Step 7: 7,8-Dihydroneopterin => 6-(Hydroxymethyl)-7,8-dihydropterin. 7,8-Dihydroneopterin <=> Glycolaldehyde + 6-(Hydroxymethyl)-7,8-dihydropterin (R03504, EC 4.1.2.25). Catalysed by 7,8-dihydroneopterin aldolase/epimerase/oxygenase: folB (R50073_40610).
Step 8: 6-(Hydroxymethyl)-7,8-dihydropterin => 6-Hydroxymethyl-7,8-dihydropterin diphosphate. ATP + 6-(Hydroxymethyl)-7,8-dihydropterin <=> AMP + 6-Hydroxymethyl-7,8-dihydropterin diphosphate (R03503, EC 2.7.6.3). Catalysed by 2-amino-4-hydroxy-6-hydroxymethyldihydropteridine diphosphokinase: folK_1 (R50073_40600), folK_2 (R50073_44830).
Step 9: From the product of step 7: 6-(Hydroxymethyl)-7,8-dihydropterin => Dihydropteroate. 6-(Hydroxymethyl)-7,8-dihydropterin + 4-Aminobenzoate <=> Dihydropteroate + H2O (R03066, EC 2.5.1.15). Catalysed by dihydropteroate synthase: folP (R50073_03620).
Step 10: From the product of step 8: 6-Hydroxymethyl-7,8-dihydropterin diphosphate => Dihydropteroate. 6-Hydroxymethyl-7,8-dihydropterin diphosphate + 4-Aminobenzoate <=> Diphosphate + Dihydropteroate (R03067, EC 2.5.1.15). Catalysed by dihydropteroate synthase: folP.
Step 11: Dihydropteroate => Dihydrofolate. ATP + Dihydropteroate + L-Glutamate <=> ADP + Orthophosphate + Dihydrofolate (R02237, EC 6.3.2.12, 6.3.2.17). Catalysed by dihydrofolate synthase / folylpolyglutamate synthase: folC (R50073_15570).
Step 12: Dihydrofolate <=> Tetrahydrofolate. Tetrahydrofolate + NAD+ <=> Dihydrofolate + NADH + H+ (R00936, EC 1.5.1.3). Catalysed by dihydrofolate reductase: dfrA (R50073_46610). Alternatively: Tetrahydrofolate + NADP+ <=> Dihydrofolate + NADPH + H+ (R00939, EC 1.5.1.3). Catalysed by dihydrofolate reductase: dfrA.

PreQ1 biosynthesis, GTP => 7-Aminomethyl-7-deazaguanine (module M00988, complete in this genome):
Step 1: GTP => Formamidopyrimidine nucleoside triphosphate. Reaction R00428 (folE_1, folE_2, folE_3, folE2), as in step 1 of module M00126.
Step 2: Formamidopyrimidine nucleoside triphosphate => 2,5-Diaminopyrimidine nucleoside triphosphate. Reaction R05046 (folE_1, folE_2, folE_3, folE2), as in step 2 of module M00126.
Step 3: 2,5-Diaminopyrimidine nucleoside triphosphate => 2,5-Diamino-6-(5'-triphosphoryl-3',4'-trihydroxy-2'-oxopentyl)-amino-4-oxopyrimidine. Reaction R05048 (folE_1, folE_2, folE_3, folE2), as in step 3 of module M00126.
Step 4: 2,5-Diamino-6-(5'-triphosphoryl-3',4'-trihydroxy-2'-oxopentyl)-amino-4-oxopyrimidine => 7,8-Dihydroneopterin 3'-triphosphate. Reaction R04639 (folE_1, folE_2, folE_3, folE2), as in step 4 of module M00126.
Step 5: 7,8-Dihydroneopterin 3'-triphosphate => 6-Carboxy-5,6,7,8-tetrahydropterin. Reaction R09959.
Step 6: 6-Carboxy-5,6,7,8-tetrahydropterin => 7-Carboxy-7-carbaguanine. 6-Carboxy-5,6,7,8-tetrahydropterin <=> 7-Carboxy-7-carbaguanine + Ammonia (R10002, EC 4.3.99.3). Catalysed by 7-carboxy-7-deazaguanine synthase: queE (R50073_36980).
Step 7: 7-Carboxy-7-carbaguanine => 7-Cyano-7-carbaguanine. 2 ATP + Ammonia + 7-Carboxy-7-carbaguanine <=> 2 AMP + 2 Diphosphate + 7-Cyano-7-carbaguanine (R09978, EC 6.3.4.20). Catalysed by 7-cyano-7-deazaguanine synthase: queC (R50073_36960).
Step 8: 7-Cyano-7-carbaguanine => 7-Aminomethyl-7-carbaguanine. 7-Aminomethyl-7-carbaguanine + 2 NADP+ <=> 7-Cyano-7-carbaguanine + 2 NADPH + 2 H+ (R07605, EC 1.7.1.13). Catalysed by 7-cyano-7-deazaguanine reductase: queF (R50073_14290).

Molybdenum cofactor biosynthesis, GTP => molybdenum cofactor (module M00880, partly present):
Step 1: GTP => (8S)-3',8-Cyclo-7,8-dihydroguanosine 5'-triphosphate. GTP + S-Adenosyl-L-methionine + Reduced acceptor <=> (8S)-3',8-Cyclo-7,8-dihydroguanosine 5'-triphosphate + 5'-Deoxyadenosine + L-Methionine + Acceptor (R09394, EC 4.1.99.22). Catalysed by GTP 3',8-cyclase: moaA_1 (R50073_08430), moaA_2 (R50073_43960).
Step 2: (8S)-3',8-Cyclo-7,8-dihydroguanosine 5'-triphosphate => Precursor Z. (8S)-3',8-Cyclo-7,8-dihydroguanosine 5'-triphosphate + H2O <=> Precursor Z + Diphosphate (R11372, EC 4.6.1.17). Catalysed by cyclic pyranopterin monophosphate synthase: moaC (R50073_12650).
Step 3: Precursor Z => Molybdopterin. Precursor Z + 2 Thiocarboxy-[sulfur-carrier protein] <=> Molybdopterin + 2 Sulfur-carrier protein (R09395, EC 2.8.1.12). Catalysed by molybdopterin synthase catalytic subunit: moaE (R50073_12630).
Step 4: Molybdopterin => Adenylated molybdopterin. ATP + Molybdopterin <=> Diphosphate + Adenylated molybdopterin (R09726, EC 2.7.7.75). Catalysed by molybdopterin adenylyltransferase: moaB_1 (R50073_08410), moaB_2 (R50073_43970).
Step 5: Adenylated molybdopterin => Molybdoenzyme molybdenum cofactor. Reaction R09735.

Further reactions:
  GTP => 2,5-Diamino-6-(5-phospho-D-ribosylamino)pyrimidin-4(3H)-one. GTP + 4 H2O <=> Formate + 2,5-Diamino-6-(5-phospho-D-ribosylamino)pyrimidin-4(3H)-one + 2 Orthophosphate (R00425, EC 3.5.4.25). Catalysed by GTP cyclohydrolase II: ribA (R50073_03270); 3,4-dihydroxy 2-butanone 4-phosphate synthase / GTP cyclohydrolase II: ribBA (R50073_03210).
  7,8-Dihydroneopterin 3'-triphosphate <=> 7,8-Dihydromonapterin 3'-triphosphate (R11082, EC 5.1.99.7). Catalysed by D-erythro-7,8-dihydroneopterin triphosphate epimerase: folX (R50073_36710).
  7,8-Dihydroneopterin => 7,8-Dihydroxanthopterin. 7,8-Dihydroneopterin + Oxygen <=> 7,8-Dihydroxanthopterin + Formate + Glycolaldehyde (R11037, EC 1.13.11.81). Catalysed by 7,8-dihydroneopterin aldolase/epimerase/oxygenase: folB.
  7,8-Dihydroneopterin <=> 7,8-Dihydromonapterin (R11073, EC 5.1.99.8). Catalysed by 7,8-dihydroneopterin aldolase/epimerase/oxygenase: folB.
  Dihydrofolate <=> Folate. Dihydrofolate + NAD+ <=> Folate + NADH + H+ (R02235, EC 1.5.1.3). Catalysed by dihydrofolate reductase: dfrA.
  Folate => Tetrahydrofolate. Tetrahydrofolate + 2 NAD+ <=> Folate + 2 NADH + 2 H+ (R00937, EC 1.5.1.3). Catalysed by dihydrofolate reductase: dfrA.
  Tetrahydrofolate <=> THF-L-glutamate. ATP + Tetrahydrofolate + L-Glutamate <=> ADP + Orthophosphate + THF-L-glutamate (R00942, EC 6.3.2.17). Catalysed by dihydrofolate synthase / folylpolyglutamate synthase: folC.
  Folate => Tetrahydrofolate. Tetrahydrofolate + 2 NADP+ <=> Folate + 2 NADPH + 2 H+ (R00940, EC 1.5.1.3). Catalysed by dihydrofolate reductase: dfrA.
  Dihydrofolate <=> Folate. Dihydrofolate + NADP+ <=> Folate + NADPH + H+ (R02236, EC 1.5.1.3). Catalysed by dihydrofolate reductase: dfrA.
  4a-Hydroxytetrahydrobiopterin => Dihydrobiopterin. 4a-Hydroxytetrahydrobiopterin <=> Dihydrobiopterin + H2O (R04734, EC 4.2.1.96). Catalysed by 4a-hydroxytetrahydrobiopterin dehydratase: R50073_37980.
  7,8-Dihydrobiopterin => Tetrahydrobiopterin. Tetrahydrobiopterin + NADP+ <=> 7,8-Dihydrobiopterin + NADPH + H+ (R11765, EC 1.5.1.3). Catalysed by dihydrofolate reductase: dfrA.
  Molybdoenzyme molybdenum cofactor => Guanylyl molybdenum cofactor. Molybdoenzyme molybdenum cofactor + GTP <=> Guanylyl molybdenum cofactor + Diphosphate (R11581, EC 2.7.7.77). Catalysed by molybdenum cofactor guanylyltransferase: mobA (R50073_09070).
  Chorismate => 4-Amino-4-deoxychorismate. Chorismate + L-Glutamine <=> 4-Amino-4-deoxychorismate + L-Glutamate (R01716, EC 2.6.1.85). Catalysed by para-aminobenzoate synthetase component I: pabB (R50073_24760).
  4-Amino-4-deoxychorismate => 4-Aminobenzoate. 4-Amino-4-deoxychorismate <=> 4-Aminobenzoate + Pyruvate (R05553, EC 4.1.3.38). Catalysed by 4-amino-4-deoxychorismate lyase: pabC (R50073_25040).
  THF-polyglutamate <=> THF-polyglutamate. ATP + THF-polyglutamate(n) + L-Glutamate <=> ADP + Orthophosphate + THF-polyglutamate(n+1) (R04241, EC 6.3.2.17). Catalysed by dihydrofolate synthase / folylpolyglutamate synthase: folC.

Modules complete in this genome:
  Tetrahydrofolate biosynthesis, GTP => THF (M00126)
  PreQ1 biosynthesis, GTP => 7-Aminomethyl-7-deazaguanine (M00988)
